One subsystem of AGORA2 Paludibacter jiangxiensis NM7, a genome-scale metabolic model of Paludibacter jiangxiensis NM7, version 2.01: 11 reactions and 14 genes.
Reactions are grouped by the subsystem they have in other AGORA2 strains.

- N,N-diacetylchitobiose + Water <-> 2 N-acetyl-D-glucosamine in the cytoplasm. Hexosaminidase (EC 3.2.1.52), encoded by PJIAN_RS08270 or PJIAN_RS01905 or PJIAN_RS01945 or PJIAN_RS08505. MetaNetX MNXR5635.
- N-acetyl-D-glucosamine <-> N-acetyl-D-mannosamine in the cytoplasm. N-Acetylglucosamine 2-Epimerase (EC 5.1.3.8), encoded by PJIAN_RS13680. KEGG R01207; MetaNetX MNXR95247.
- Water + UDP-N-acetyl-alpha-D-glucosamine(2-) <-> N-acetyl-D-mannosamine + proton + UDP in the cytoplasm. UDP-N-acetyl-D-glucosamine 2-epimerase (Hydrolysis) (EC 3.2.1.183, 5.1.3.14, 5.1.3.7), encoded by PJIAN_RS08975 or PJIAN_RS08970. KEGG R00414; MetaNetX MNXR105025.
- N-Acetyl-D-glucosamine 1-phosphate + proton + UTP -> Diphosphate + UDP-N-acetyl-alpha-D-glucosamine(2-) in the cytoplasm. UDP-N-Acetylglucosamine Diphosphorylase (EC 2.7.7.23), no gene assigned. MetaNetX MNXR105033.
- UDP-N-acetyl-alpha-D-glucosamine(2-) <-> UDP-N-acetyl-D-mannosamine in the cytoplasm. UDP-N-acetylglucosamine 2-epimerase (EC 5.1.3.14), encoded by PJIAN_RS08970 or PJIAN_RS08975. MetaNetX MNXR55976.
- UDP-N-acetyl-alpha-D-glucosamine(2-) <-> UDP-N-acetyl-D-galactosamine(2-) in the cytoplasm. UDP-N-Acetylglucosamine 4-Epimerase (EC 5.1.3.7), encoded by PJIAN_RS05135. MetaNetX MNXR55978.
- (R)-3-Hydroxytetradecanoyl-[acyl-carrier protein] + UDP-N-acetyl-alpha-D-glucosamine(2-) <-> acyl carrier protein + UDP-3-O-(3-hydroxytetradecanoyl)-N-acetylglucosamine in the cytoplasm. UDP-N-acetylglucosamine acyltransferase (EC 2.3.1.129), encoded by PJIAN_RS04865. MetaNetX MNXR38095.
- Phosphoenolpyruvate + UDP-N-acetyl-alpha-D-glucosamine(2-) <-> hydrogenphosphate + UDP-N-acetyl-3-O-(1-carboxyvinyl)-D-glucosamine in the cytoplasm. UDP-N-acetylglucosamine 1-carboxyvinyltransferase (EC 2.5.1.7), encoded by PJIAN_RS05870. MetaNetX MNXR55980.
- UDP-D-galactose(2-) -> UDP-D-galacto-1,4-furanose in the cytoplasm. UDPgalactopyranose mutase (EC 5.4.99.9), encoded by PJIAN_RS00465. MetaNetX MNXR55999.
- D-Glucosamine 6-phosphate + Water -> D-Fructose 6-phosphate + Ammonium in the cytoplasm. Glucosamine-6-Phosphate Deaminase (EC 3.5.99.6), encoded by PJIAN_RS08345 or PJIAN_RS08300. Rhea 12175; KEGG R00765; MetaNetX MNXR99905.
- D-Fructose 6-phosphate + L-glutamine -> D-Glucosamine 6-phosphate + L-glutamate in the cytoplasm. Glutamine-Fructose-6-Phosphate Transaminase (EC 2.6.1.16), encoded by PJIAN_RS02615. MetaNetX MNXR100107.

Subsystem: Aminosugar metabolism